# Glycerophospholipid metabolism - Allochromatium vinosum
KEGG pathway alv00564
Organism: Allochromatium vinosum (Prokaryotes > Bacteria > other Gammaproteobacteria > Allochromatium)
Derived from the reference map by orthology, which does not show that the pathway is active here.
Class: Metabolism > Lipid metabolism

[Phosphatidylethanolamine (PE) biosynthesis, PA => PS => PE (module M00093, complete in this genome)]
1) Phosphatidate => CDP-diacylglycerol. CTP + Phosphatidate <=> Diphosphate + CDP-diacylglycerol (R01799, EC 2.7.7.41). Catalysed by phosphatidate cytidylyltransferase: Alvin_2049.
2) CDP-diacylglycerol => Phosphatidylserine. CDP-diacylglycerol + L-Serine <=> CMP + Phosphatidylserine (R01800, EC 2.7.8.8). Catalysed by CDP-diacylglycerol---serine O-phosphatidyltransferase: Alvin_1863.
3) Phosphatidylserine => Phosphatidylethanolamine. Phosphatidylserine <=> Phosphatidylethanolamine + CO2 (R02055, EC 4.1.1.65). Catalysed by phosphatidylserine decarboxylase: Alvin_0548.

[Further reactions]
1,2-Diacyl-sn-glycerol => Phosphatidate. ATP + 1,2-Diacyl-sn-glycerol <=> ADP + Phosphatidate (R02240, EC 2.7.1.107). Catalysed by diacylglycerol kinase (ATP): Alvin_0910.
sn-Glycerol 3-phosphate <=> Glycerone phosphate. sn-Glycerol 3-phosphate + NAD+ <=> Glycerone phosphate + NADH + H+ (R00842, EC 1.1.1.94). Catalysed by glycerol-3-phosphate dehydrogenase (NAD(P)+): Alvin_3030.
1-Acyl-sn-glycerol 3-phosphate => Phosphatidate. Phosphatidate + CoA <=> 1-Acyl-sn-glycerol 3-phosphate + Acyl-CoA (R02241, EC 2.3.1.51). Catalysed by 1-acyl-sn-glycerol-3-phosphate acyltransferase: Alvin_2388, Alvin_3005.
sn-Glycerol 3-phosphate <=> Glycerone phosphate. sn-Glycerol 3-phosphate + NADP+ <=> Glycerone phosphate + NADPH + H+ (R00844, EC 1.1.1.94). Catalysed by glycerol-3-phosphate dehydrogenase (NAD(P)+): Alvin_3030.
sn-Glycerol 3-phosphate => 1-Acyl-sn-glycerol 3-phosphate. Acyl phosphate + sn-Glycerol 3-phosphate <=> 1-Acyl-sn-glycerol 3-phosphate + Orthophosphate (R12241, EC 2.3.1.275). Catalysed by acyl phosphate:glycerol-3-phosphate acyltransferase: Alvin_1834.
2-Acyl-sn-glycero-3-phosphoethanolamine => Phosphatidylethanolamine. Acyl-[acyl-carrier protein] + 2-Acyl-sn-glycero-3-phosphoethanolamine <=> Acyl-carrier protein + Phosphatidylethanolamine (R04864, EC 2.3.1.40). Catalysed by acyl-[acyl-carrier-protein]-phospholipid O-acyltransferase / long-chain-fatty-acid--[acyl-carrier-protein] ligase: Alvin_2716.
CDP-diacylglycerol => Phosphatidylglycerophosphate. CDP-diacylglycerol + sn-Glycerol 3-phosphate <=> CMP + Phosphatidylglycerophosphate (R01801, EC 2.7.8.5). Catalysed by CDP-diacylglycerol---glycerol-3-phosphate 3-phosphatidyltransferase: Alvin_1545.
Phosphatidylglycerophosphate => Phosphatidylglycerol. Phosphatidylglycerophosphate + H2O <=> Phosphatidylglycerol + Orthophosphate (R02029, EC 3.1.3.27). Catalysed by phosphatidylglycerophosphatase A: Alvin_1765.
CDP-diacylglycerol + Phosphatidylglycerol => Cardiolipin. Phosphatidylglycerol + CDP-diacylglycerol <=> Cardiolipin + CMP (R02030, EC 2.7.8.41). Catalysed by cardiolipin synthase (CMP-forming): Alvin_1635.

[Modules complete in this genome]
Phosphatidylethanolamine (PE) biosynthesis, PA => PS => PE (M00093)
